Organism: Physcomitrium patens
Source: MapMan bin assignment (MapMan store resource 542)

Magnesium-chelatase complex (7):
pp3c10_13960v3.1 pp3c10_13970v3.1 pp3c10_2940v3.1 pp3c15_25050v3.1 pp3c25_4400v3.1 pp3c2_15490v3.1 pp3c6_11210v3.1

Mg-protoporphyrin IX O-methyltransferase (1):
pp3c12_24890v3.1

Mg-protoporphyrin IX monomethylester cyclase complex (6):
pp3c11_7910v3.1, pp3c13_24050v3.1, pp3c3_13470v3.1, pp3c4_20840v3.1, pp3c4_20850v3.1, pp3c7_26570v3.1

Protochlorophyllide oxidoreductase (POR) activities (9):
q6yxq7|chll_phypa, pp3c9_17650v3.1, pp3c4_8470v3.1, q6yxp4|chln_phypa, pp3c15_20170v3.1, pp3c11_16200v3.1, q6yxn5|chlb_phypa, pp3c12_20650v3.1, pp3c20_20440v3.1

Synthase (1):
pp3c13_13830v3.1

Chlorophyllide a oxygenase (2):
pp3c22_20970v3.1, pp3c19_22390v3.1

Divinyl chlorophyllide-a 8-vinyl-reductase (1):
pp3c7_3620v3.1

De novo phytyl-diphosphate (3):
pp3c18_5520v3.1, pp3c19_14000v3.1, pp3c22_17810v3.1

MapMan bin: Coenzyme metabolism > chlorophyll metabolism > chlorophyll biosynthesis
Identifier: 7.13.1
Parent bin: Coenzyme metabolism > chlorophyll metabolism
Child terms with annotated genes: Coenzyme metabolism > chlorophyll metabolism > chlorophyll biosynthesis > magnesium-chelatase complex (7); Coenzyme metabolism > chlorophyll metabolism > chlorophyll biosynthesis > Mg-protoporphyrin IX O-methyltransferase (CHLM) (1); Coenzyme metabolism > chlorophyll metabolism > chlorophyll biosynthesis > Mg-protoporphyrin IX monomethylester cyclase complex (6); Coenzyme metabolism > chlorophyll metabolism > chlorophyll biosynthesis > protochlorophyllide oxidoreductase (POR) activities (9); Coenzyme metabolism > chlorophyll metabolism > chlorophyll biosynthesis > chlorophyll synthase (CHLG) (1); Coenzyme metabolism > chlorophyll metabolism > chlorophyll biosynthesis > chlorophyllide a oxygenase (CAO) (2); Coenzyme metabolism > chlorophyll metabolism > chlorophyll biosynthesis > divinyl chlorophyllide-a 8-vinyl-reductase (DVR) (1); Coenzyme metabolism > chlorophyll metabolism > chlorophyll biosynthesis > de novo phytyl-diphosphate biosynthesis (3)
